Organism: Ralstonia pseudosolanacearum GMI1000. Proteins placed by automatic annotation (unreviewed entries).

Sub-pathway: L-valine from pyruvate
Step 1 of 4: acetolactate synthase (EC 2.2.1.6). Genes: ilvI (RSc2077, Q8XXN6), ilvH (RSc2076, Q8XXN7)
  2 pyruvate + H(+) = (2S)-2-acetolactate + CO2 [RHEA:25249]
Step 4 of 4: branched-chain-amino-acid transaminase (EC 2.6.1.42). Genes: ilvE (RSc0567, Q8Y1X0)
  L-leucine + 2-oxoglutarate = 4-methyl-2-oxopentanoate + L-glutamate [RHEA:18321]
  L-isoleucine + 2-oxoglutarate = (S)-3-methyl-2-oxopentanoate + L-glutamate [RHEA:24801]
  L-valine + 2-oxoglutarate = 3-methyl-2-oxobutanoate + L-glutamate [RHEA:24813]
Step 4 of 4: branched-chain-amino-acid transaminase (EC 2.6.1.42). Genes: ilvE2 (RSp1327, Q8XGX6)
  L-valine + 2-oxoglutarate = 3-methyl-2-oxobutanoate + L-glutamate [RHEA:24813]
  L-leucine + 2-oxoglutarate = 4-methyl-2-oxopentanoate + L-glutamate [RHEA:18321]
  L-isoleucine + 2-oxoglutarate = (S)-3-methyl-2-oxopentanoate + L-glutamate [RHEA:24801]

Pathway: L-valine biosynthesis (amino-acid biosynthesis) in Ralstonia pseudosolanacearum GMI1000.
